Glycine and Serine Metabolism in Flavobacterium caeni CGMCC 1 7031
Subsystem of EMBL GEMs Flavobacterium caeni CGMCC 1 7031, a genome-scale metabolic model of Flavobacterium caeni CGMCC 1 7031. It holds 8 reactions and 10 genes.
The model file names no subsystems; reactions are grouped by the subsystem or pathway that their identifiers have in BiGG, VMH, KEGG or MetaCyc, so a group may be only a fragment of its pathway.

reaction | equation | compartment | EC | gene rule | PMID
DSERDHr: D-serine dehydrogenase | Nicotinamide adenine dinucleotide phosphate + D-Serine ⇌ 2-Aminomalonate semialdehyde + H+ + Nicotinamide adenine dinucleotide phosphate - reduced | cytosol | - | WP_091141841.1 | -
LSERDHr: L-serine dehydrogenase | Nicotinamide adenine dinucleotide phosphate + L-Serine ⇌ 2-Aminomalonate semialdehyde + H+ + Nicotinamide adenine dinucleotide phosphate - reduced | cytosol | 1.1.1.276 | WP_091141841.1 | -
GHMT2r: Glycine hydroxymethyltransferase, reversible | L-Serine + 5,6,7,8-Tetrahydrofolate ⇌ Glycine + H2O + 5,10-Methylenetetrahydrofolate | cytosol | 2.1.2.1 | WP_091140618.1 | -
GLYAT: Glycine C-acetyltransferase | Acetyl-CoA + Glycine ⇌ L-2-Amino-3-oxobutanoate + Coenzyme A | cytosol | 2.3.1.37 | WP_091141200.1 or WP_091141928.1 or WP_091144272.1 | -
GLYCK2: Glycerate kinase | ATP + (R)-Glycerate → D-Glycerate 2-phosphate + ADP + H+ | cytosol | 2.7.1.31 | - | -
PGCD: Phosphoglycerate dehydrogenase | 3-Phospho-D-glycerate + Nicotinamide adenine dinucleotide → 3-Phosphohydroxypyruvate + H+ + Nicotinamide adenine dinucleotide - reduced | cytosol | 1.1.1.95 | WP_091141176.1 or WP_091141723.1 or WP_091144157.1 | -
PSERT: Phosphoserine transaminase | 3-Phosphohydroxypyruvate + L-Glutamate → 2-Oxoglutarate + O-Phospho-L-serine | cytosol | 2.6.1.52 | WP_091144360.1 | -
SERD_L: L-serine deaminase | L-Serine → Ammonium + Pyruvate | cytosol | 4.3.1.19 | WP_091140849.1 | -